Organism: Nocardia transvalensis. Proteins placed by automatic annotation (unreviewed entries).

Member: 5-amino-6-(D-ribitylamino)uracil--L-tyrosine 4-hydroxyphenyl transferase (EC 2.5.1.147); 7,8-didemethyl-8-hydroxy-5-deazariboflavin synthase (EC 4.3.1.32). Genes: BJY24_001377 (A0A7W9UHA1)
  5-amino-6-(D-ribitylamino)uracil + L-tyrosine + S-adenosyl-L-methionine = 5-amino-5-(4-hydroxybenzyl)-6-(D-ribitylimino)-5,6-dihydrouracil + 2-iminoacetate + 5'-deoxyadenosine + L-methionine + H(+) [RHEA:55200]
  5-amino-5-(4-hydroxybenzyl)-6-(D-ribitylimino)-5,6-dihydrouracil + S-adenosyl-L-methionine = 7,8-didemethyl-8-hydroxy-5-deazariboflavin + 5'-deoxyadenosine + L-methionine + NH4(+) + H(+) [RHEA:55204]

Pathway: coenzyme F0 biosynthesis (cofactor biosynthesis) in Nocardia transvalensis.
